# Pinene, camphor and geraniol degradation - Cellulosimicrobium cellulans
KEGG pathway cceu00907
Organism: Cellulosimicrobium cellulans (Prokaryotes > Bacteria > Actinomycetota > Cellulosimicrobium)
The steps and any description are KEGG's general ones. This genome's genes are matched to them by orthology.
Class: Metabolism > Metabolism of terpenoids and polyketides

Reactions
  7-Methyl-3-oxo-6-octenoyl-CoA => 5-Methylhex-4-enoyl-CoA. 7-Methyl-3-oxo-6-octenoyl-CoA + CoA <=> 5-Methylhex-4-enoyl-CoA + Acetyl-CoA (R08091, EC 2.3.1.16). Catalysed by acetyl-CoA acyltransferase: CBR64_17600.
  5-Methyl-3-oxo-4-hexenoyl-CoA => 3-Methylcrotonyl-CoA. 5-Methyl-3-oxo-4-hexenoyl-CoA + CoA <=> 3-Methylcrotonyl-CoA + Acetyl-CoA (R08095, EC 2.3.1.16). Catalysed by acetyl-CoA acyltransferase: CBR64_17600.
